# Protein export - Oryza sativa japonica (Japanese rice)
KEGG pathway osa03060
Organism: Oryza sativa japonica (Japanese rice) (Eukaryotes > Plants > Monocots > Grass family)
Projected from a reference pathway through KEGG orthologs, so not all of it need apply to this organism.
Class: Genetic Information Processing > Folding, sorting and degradation

The protein export is the active transport of proteins from the cytoplasm to the exterior of the cell, or to the periplasmic compartment in Gram-negative bacteria. The sec dependent pathway is the general protein export system that transports newly synthesized proteins into or across the cell membrane. The translocation channel is formed from a conserved trimeric membrane protein complex, called the Sec61/SecY complex. The twin-arginine translocation (Tat) pathway is another protein transport system that transports folded proteins in bacteria, archaea, and chloroplasts. Many Tat systems comprise three functionally different membrane proteins, TatA, TatB, and TatC, but TatA and TatE seem to have overlapping functions, with TatA having by far the more important role.

## Genes
  4324524: inner membrane protein PPF-1, chloroplastic isoform X1 [K03217]
  4331399: mitochondrial inner membrane protein OXA1-like [K03217]
  4334759: ALBINO3-like protein 1, chloroplastic isoform X1 [K03217]
  4349143: mitochondrial inner membrane protein OXA1-like [K03217]
  4327279: protein translocase subunit SECA1, chloroplastic [K03070; EC 7.4.2.8]
  4349987: protein translocase subunit SECA2, chloroplastic isoform X1 [K03070; EC 7.4.2.8]
  4324712: signal recognition particle subunit SRP54 2 [K03106; EC 3.6.5.4]
  4339274: signal recognition particle subunit SRP54 2 [K03106; EC 3.6.5.4]
  4349809: signal recognition particle subunit SRP54, chloroplastic [K03106; EC 3.6.5.4]
  9267495: signal recognition particle subunit SRP54, chloroplastic [K03106; EC 3.6.5.4]
  4325387: cell division protein FtsY homolog, chloroplastic [K03110]
  107276128: uncharacterized protein [K10956]
  112937349: uncharacterized protein [K10956]
  4332042: uncharacterized protein [K10956]
  CpSecY (4345097): preprotein translocase subunit SECY, chloroplastic [K10956]
  4346809: uncharacterized protein [K10956]
  4346811: uncharacterized protein [K10956]
  4347548: uncharacterized protein [K10956]
  4327929: protein transport protein Sec61 subunit beta [K09481]
  9266625: protein transport protein Sec61 subunit beta [K09481]
  9269540: protein transport protein Sec61 subunit beta [K09481]
  9271333: protein transport protein Sec61 subunit beta [K09481]
  OsJ_05608 (4328492): protein transport protein Sec61 subunit gamma [K07342]
  4341707: protein transport protein Sec61 subunit gamma-like [K07342]
  4329219: uncharacterized protein [K12275]
  DJC43 (4335435): DnaJ protein ERDJ2 [K09540]
  107275251: heat shock 70 kDa protein BIP3-like [K09490; EC 5.6.1.10]
  BIP1 (4328075): heat shock 70 kDa protein BIP1 precursor [K09490; EC 5.6.1.10]
  BIP2 (4333877): heat shock 70 kDa protein BIP2 precursor [K09490; EC 5.6.1.10]
  BIP4 (4338866): heat shock 70 kDa protein BIP4 precursor [K09490; EC 5.6.1.10]
  4339788: heat shock 70 kDa protein BIP4-like [K09490; EC 5.6.1.10]
  4340470: luminal-binding protein 4 [K09490; EC 5.6.1.10]
  9266859: uncharacterized protein [K09490; EC 5.6.1.10]
  4340680: signal recognition particle 9 kDa protein [K03109]
  OsJ_16219 (4337050): signal recognition particle 14 kDa protein [K03104]
  4324904: uncharacterized protein [K03108]
  4345269: uncharacterized protein isoform X1 [K03107]
  SRP19 (4340957): signal recognition particle 19 kDa protein [K03105]
  4345847: uncharacterized protein [K13431]
  4346082: uncharacterized protein [K12272]
  4330712: ATPase GET3B isoform X1 [K01551; EC 7.3.2.7, 7.3.-.-]
  4347615: ATPase ASNA1 homolog [K01551; EC 7.3.2.7, 7.3.-.-]
  4324415: protein GET4 [K23387]
  4340400: protein GET1 [K22384]
  4330253: uncharacterized protein [K27164]
  OsJ_01920 (4324478): sec-independent protein translocase protein TATC, chloroplastic [K03118]
  136356128: thylakoidal processing peptidase 1, chloroplastic-like isoform X1 [K03100; EC 3.4.21.89]
  P0693E08.3 (4328965): chloroplast processing peptidase [K03100; EC 3.4.21.89]
  4347239: thylakoidal processing peptidase 1, chloroplastic [K03100; EC 3.4.21.89]
  4352133: signal peptidase complex subunit 1 [K12946; EC 3.4.-.-]
  4329702: signal peptidase complex subunit 2 [K12947; EC 3.4.-.-]
  4335967: signal peptidase complex subunit 2 isoform X2 [K12947; EC 3.4.-.-]
  SPC22 (4325792): signal peptidase complex subunit 3 precursor [K12948; EC 3.4.-.-]
  4347817: signal peptidase complex subunit 3B [K12948; EC 3.4.-.-]
  107280467: uncharacterized protein [K13280; EC 3.4.21.89]
  4331226: uncharacterized protein isoform X1 [K13280; EC 3.4.21.89]
  4338334: uncharacterized protein [K13280; EC 3.4.21.89]
  4340738: uncharacterized protein isoform X1 [K13280; EC 3.4.21.89]
  4350939: mitochondrial ATP-independent inner membrane protease subunit 1a isoform X2 [K09647; EC 3.4.21.-]
  4335047: uncharacterized protein [K09648; EC 3.4.21.-]
  9271486: mitochondrial inner membrane protease subunit 2 precursor [K09648; EC 3.4.21.-]

## References
  Dalbey RE and Robinson C. Protein translocation into and across the bacterial plasma membrane and the plant thylakoid membrane. Trends Biochem Sci 24:17-22 (1999) doi:10.1016/S0968-0004(98)01333-4
  Berks BC et al. The Tat protein export pathway. Mol Microbiol 35:260-74 (2000) doi:10.1046/j.1365-2958.2000.01719.x
  Wexler M et al. TatD is a cytoplasmic protein with DNase activity. No requirement for TatD family proteins in sec-independent protein export. J Biol Chem 275:16717-22 (2000) doi:10.1074/jbc.M000800200
  Jongbloed JD et al. TatC is a specificity determinant for protein secretion via the twin-arginine translocation pathway. J Biol Chem 275:41350-7 (2000) doi:10.1074/jbc.M004887200
  Rapoport TA. Protein translocation across the eukaryotic endoplasmic reticulum and bacterial plasma membranes. Nature 450:663-9 (2007) doi:10.1038/nature06384
  Flower AM. The SecY translocation complex: convergence of genetics and structure. Trends Microbiol 15:203-10 (2007) doi:10.1016/j.tim.2007.03.001
  Osborne AR et al. Protein translocation by the Sec61/SecY channel. Annu Rev Cell Dev Biol 21:529-50 (2005) doi:10.1146/annurev.cellbio.21.012704.133214
  Paetzel M et al. Signal peptidases. Chem Rev 102:4549-80 (2002) doi:10.1021/cr010166y
  Paetzel M et al. The structure and mechanism of bacterial type I signal peptidases. A novel antibiotic target. Pharmacol Ther 87:27-49 (2000) doi:10.1016/S0163-7258(00)00064-4
  Ng SY et al. Archaeal signal peptidases. Microbiology 153:305-14 (2007) doi:10.1099/mic.0.2006/003087-0
  Desvaux M et al. Secretion and subcellular localizations of bacterial proteins: a semantic awareness issue. Trends Microbiol 17:139-45 (2009) doi:10.1016/j.tim.2009.01.004
  Nakatogawa H et al. Control of SecA and SecM translation by protein secretion. Curr Opin Microbiol 7:145-50 (2004) doi:10.1016/j.mib.2004.01.001
